A KEGG organism pathway
Organism: Sphingomonas panacisoli (Prokaryotes > Bacteria > Alphaproteobacteria > Sphingomonas)
Projected from a reference pathway through KEGG orthologs, so not all of it need apply to this organism.
Only part of this genome's gene assignments is listed here.

Reactions
  L-Tryptophan => L-Formylkynurenine. L-Tryptophan + Oxygen <=> L-Formylkynurenine (R00678, EC 1.13.11.11, 1.13.11.52). Catalysed by tryptophan 2,3-dioxygenase: kynA (FPZ24_01040); indoleamine 2,3-dioxygenase: FPZ24_13335.
  3-Hydroxy-L-kynurenine => 3-Hydroxyanthranilate. 3-Hydroxy-L-kynurenine + H2O <=> 3-Hydroxyanthranilate + L-Alanine (R02668, EC 3.7.1.3). Catalysed by kynureninase: kynU (FPZ24_01045).
  3-Hydroxyanthranilate => Cinnavalininate. 2 3-Hydroxyanthranilate + 4 Oxygen <=> Cinnavalininate + 2 Superoxide + 2 Hydrogen peroxide + 2 H+ (R02670, EC 1.11.1.21, 1.11.1.6). Catalysed by catalase: FPZ24_11910; catalase-peroxidase: katG (FPZ24_12360).
  Indole-3-acetaldehyde => Indole-3-acetate. Indole-3-acetaldehyde + NAD+ + H2O <=> Indole-3-acetate + NADH + H+ (R02678, EC 1.2.1.3). Catalysed by aldehyde dehydrogenase (NAD+): FPZ24_02960.
  (Indol-3-yl)acetamide => Indole-3-acetate. (Indol-3-yl)acetamide + H2O <=> Indole-3-acetate + Ammonia (R03096, EC 3.5.1.4). Catalysed by amidase: FPZ24_03920, FPZ24_06495.
  L-Formylkynurenine => Formylanthranilate. L-Formylkynurenine + H2O <=> Formylanthranilate + L-Alanine (R03936, EC 3.7.1.3). Catalysed by kynureninase: kynU.
  L-Kynurenine => Anthranilate. L-Kynurenine + H2O <=> Anthranilate + L-Alanine (R00987, EC 3.7.1.3). Catalysed by kynureninase: kynU.
  3-Hydroxykynurenamine => 4,8-Dihydroxyquinoline. 3-Hydroxykynurenamine + Oxygen <=> 4,8-Dihydroxyquinoline + Ammonia + Hydrogen peroxide (R04907, EC 1.4.3.4). Catalysed by monoamine oxidase: FPZ24_14360.
  2-Oxoadipate => Glutaryl-CoA. 2-Oxoadipate + CoA + NAD+ <=> Glutaryl-CoA + CO2 + NADH + H+ (R01933, EC 1.2.1.-). Catalysed by dihydrolipoyl dehydrogenase: lpdA (FPZ24_05655), lpdA (FPZ24_14220); 2-oxoglutarate dehydrogenase E2 component (dihydrolipoamide succinyltransferase): odhB (FPZ24_14210).
  Glutaryl-CoA => Crotonoyl-CoA. Glutaryl-CoA + Electron-transferring flavoprotein <=> Crotonoyl-CoA + Reduced electron-transferring flavoprotein + CO2 (R02488, EC 1.3.8.6). Catalysed by glutaryl-CoA dehydrogenase: FPZ24_11715.
  Crotonoyl-CoA => (S)-3-Hydroxybutanoyl-CoA. (S)-3-Hydroxybutanoyl-CoA <=> Crotonoyl-CoA + H2O (R03026, EC 4.2.1.17). Catalysed by enoyl-CoA hydratase: FPZ24_01765.
  Acetoacetyl-CoA => Acetyl-CoA. 2 Acetyl-CoA <=> CoA + Acetoacetyl-CoA (R00238, EC 2.3.1.16, 2.3.1.9). Catalysed by acetyl-CoA C-acetyltransferase: FPZ24_01030, FPZ24_02855, FPZ24_05945, FPZ24_10020, FPZ24_12795.
  5-Hydroxy-L-tryptophan => 5-Hydroxy-N-formylkynurenine. 5-Hydroxy-L-tryptophan + Oxygen <=> 5-Hydroxy-N-formylkynurenine (R02702, EC 1.13.11.52). Catalysed by indoleamine 2,3-dioxygenase: FPZ24_13335.
  5-Hydroxykynurenamine => 4,6-Dihydroxyquinoline. 5-Hydroxykynurenamine + H2O + Oxygen <=> 4,6-Dihydroxyquinoline + Ammonia + Hydrogen peroxide + H2O (R04908, EC 1.4.3.4). Catalysed by monoamine oxidase: FPZ24_14360.
  Serotonin => 5-Hydroxyindoleacetaldehyde. Serotonin + H2O + Oxygen <=> 5-Hydroxyindoleacetaldehyde + Ammonia + Hydrogen peroxide (R02908, EC 1.4.3.4). Catalysed by monoamine oxidase: FPZ24_14360.
  5-Hydroxyindoleacetaldehyde => 5-Hydroxyindoleacetate. 5-Hydroxyindoleacetaldehyde + NAD+ + H2O <=> 5-Hydroxyindoleacetate + H+ + NADH (R04903, EC 1.2.1.3). Catalysed by aldehyde dehydrogenase (NAD+): FPZ24_02960.
  Serotonin => Formyl-5-hydroxykynurenamine. Serotonin + Oxygen <=> Formyl-5-hydroxykynurenamine (R02909, EC 1.13.11.52). Catalysed by indoleamine 2,3-dioxygenase: FPZ24_13335.
  Melatonin => Formyl-N-acetyl-5-methoxykynurenamine. Melatonin + Oxygen <=> Formyl-N-acetyl-5-methoxykynurenamine (R03628, EC 1.13.11.52). Catalysed by indoleamine 2,3-dioxygenase: FPZ24_13335.
  Tryptamine => Indole-3-acetaldehyde. Tryptamine + H2O + Oxygen <=> Indole-3-acetaldehyde + Ammonia + Hydrogen peroxide (R02173, EC 1.4.3.4). Catalysed by monoamine oxidase: FPZ24_14360.

Name of this pathway: Tryptophan metabolism - Sphingomonas panacisoli
KEGG pathway spai00380
Class: Metabolism > Amino acid metabolism
